Organism: Limnobaculum parvum HYN0051, genome GCF_003096015.2 (Gammaproteobacteria); 41 of 67 orthologous groups of one pathway present.

- DusA, tRNA-dihydrouridine synthase (COG0042; EC 1.3.1.91): HYN51_RS08745 (WP_108899682.1, 311 aa), HYN51_RS13565 (WP_108900509.1, 335 aa), HYN51_RS13725 (WP_108900539.1, 332 aa)
- MiaA, tRNA A37 N6-isopentenylltransferase MiaA (COG0324; EC 2.5.1.75): HYN51_RS01595 (WP_108901239.1, 308 aa)
- MiaB, tRNA A37 methylthiotransferase MiaB (COG0621; EC 2.8.4.3): HYN51_RS08065 (WP_108899558.1, 444 aa), HYN51_RS09325 (WP_108899780.1, 475 aa)
- TsaB, tRNA A37 threonylcarbamoyladenosine modification protein TsaB (COG1214): HYN51_RS07990 (WP_108899545.1, 233 aa)
- TsaC, tRNA A37 threonylcarbamoyladenosine synthetase subunit TsaC/SUA5/YrdC (COG0009; EC 2.7.7.87): HYN51_RS06545 (WP_108899283.1, 206 aa), HYN51_RS13860 (WP_108900559.1, 185 aa)
- TsaD, tRNA A37 threonylcarbamoyltransferase TsaD (COG0533; EC 2.3.1.234): HYN51_RS12820 (WP_108902062.1, 339 aa)
- TsaE, tRNA A37 threonylcarbamoyladenosine biosynthesis protein TsaE (COG0802): HYN51_RS01580 (WP_108901237.1, 162 aa)
- TcdA, tRNA A37 threonylcarbamoyladenosine dehydratase (COG1179): HYN51_RS03170 (WP_108901513.1, 268 aa)
- TrmB, tRNA G46 N7-methylase TrmB (COG0220; EC 2.1.1.33): HYN51_RS02400 (WP_108901379.1, 239 aa)
- TrmD, tRNA G37 N-methylase TrmD (COG0336; EC 2.1.1.228): HYN51_RS04455 (WP_108901735.1, 248 aa)
- MnmA, tRNA U34 2-thiouridine synthase MnmA/TrmU, contains the PP-loop ATPase domain (COG0482; EC 2.8.1.13): HYN51_RS06360 (WP_108899246.1, 367 aa)
- MnmC, tRNA U34 5-methylaminomethyl-2-thiouridine-forming methyltransferase MnmC (COG4121; EC 2.1.1.61): HYN51_RS10230 (WP_108899933.1, 674 aa)
- MnmE, tRNA U34 5-carboxymethylaminomethyl modifying GTPase MnmE/TrmE (COG0486): HYN51_RS16185 (WP_108900959.1, 454 aa)
- MnmG, tRNA U34 5-carboxymethylaminomethyl modifying enzyme MnmG/GidA (COG0445): HYN51_RS15960 (WP_108900918.1, 629 aa)
- PcnB, tRNA nucleotidyltransferase/poly(A) polymerase (COG0617; EC 2.7.7.72): HYN51_RS03825 (WP_108901628.1, 462 aa), HYN51_RS12800 (WP_108900383.1, 410 aa)
- QueA, S-adenosylmethionine:tRNA-ribosyltransferase-isomerase (queuine synthetase) (COG0809; EC 2.4.99.17): HYN51_RS04725 (WP_108901778.1, 358 aa)
- QueC, 7-cyano-7-deazaguanine synthase (queuosine biosynthesis) (COG0603; EC 6.3.4.20): HYN51_RS04945 (WP_108901817.1, 229 aa)
- QueD, 6-pyruvoyl-tetrahydropterin synthase (COG0720; EC 4.1.2.50): HYN51_RS10805 (WP_157953029.1, 120 aa)
- QueE, 7-carboxy-7-deazaguanine synthase NrdG/QueE (COG0602; EC:4.3.99.3): HYN51_RS02105 (WP_108901326.1, 154 aa), HYN51_RS10810 (WP_108900028.1, 223 aa)
- QueFC, NADPH-dependent 7-cyano-7-deazaguanine reductase QueF, C-terminal domain (COG0780; EC 1.7.1.13): HYN51_RS03220 (WP_108901523.1, 284 aa)
- QueG, Epoxyqueuosine reductase QueG (queuosine biosynthesis) (COG1600; EC 1.17.99.6): HYN51_RS01570 (WP_108901235.1, 379 aa)
- SelU, tRNA 2-selenouridine synthase SelU, contains rhodanese domain (COG2603; EC 2.5.1.-): HYN51_RS06050 (WP_108899193.1, 364 aa)
- SpoU, tRNA G18 (ribose-2'-O)-methylase SpoU (COG0566; EC 2.1.1.34): HYN51_RS00405 (WP_108901041.1, 235 aa), HYN51_RS01655 (WP_108901249.1, 244 aa), HYN51_RS03495 (WP_108901570.1, 347 aa)
- TadA, tRNA(Arg) A34 adenosine deaminase TadA (COG0590; EC 3.5.4.33): HYN51_RS03510 (WP_108902143.1, 165 aa)
- RluF, tRNA(Tyr)-35 pseudouridylate synthase RluF (COG1187): HYN51_RS05350 (WP_108902178.1, 234 aa), HYN51_RS06370 (WP_108899248.1, 206 aa), HYN51_RS06550 (WP_108899284.1, 293 aa)
- Tgt, Queuine/archaeosine tRNA-ribosyltransferase (COG0343; EC 2.4.2.29): HYN51_RS04730 (WP_108901779.1, 374 aa)
- TilS, tRNA(Ile)-lysidine synthase TilS/MesJ or tRNA-C32 2-thiocytidine synthase TtcA (COG0037; EC 6.3.4.19;EC 2.8.1.-): HYN51_RS03380 (WP_108901552.1, 445 aa), HYN51_RS06985 (WP_108899362.1, 307 aa)
- TmcA, tRNA(Met) C34 N-acetyltransferase TmcA (COG1444; EC 2.3.1.193): HYN51_RS03990 (WP_230514015.1, 688 aa)
- Trm4, tRNA-C34 or C48 C5-methylase Trm4/Trm9 (COG0144; EC:2.1.1.229;EC 2.1.1.-): HYN51_RS13885 (WP_108900564.1, 429 aa)
- Trm7, tRNA-C32/G34 (ribose-2'-O)-methylase Trm7 (COG0293; EC 2.1.1.205): HYN51_RS01850 (WP_108901283.1, 209 aa)
- TrmA, tRNA/tmRNA/rRNA uracil-C5-methylase, TrmA/RlmC/RlmD family (COG2265; EC 2.1.1.35;EC 2.1.1.189;EC 2.1.1.190): HYN51_RS00775 (WP_108901109.1, 367 aa), HYN51_RS08085 (WP_108899562.1, 381 aa), HYN51_RS10835 (WP_108900033.1, 438 aa)
- TrmJ, tRNA-C32,U32 (ribose-2'-O)-methylase TrmJ or a related methyltransferase (COG0565; EC 2.1.1.200): HYN51_RS03580 (WP_108901584.1, 257 aa)
- CmoM, tRNA-U34 5-carboxymethoxyuridine methylase CmoM (COG2227; EC:2.1.1.-): HYN51_RS05275 (WP_108901874.1, 240 aa)
- TapT, tRNA-U47 aminocarboxypropyltransferase TapT (COG1187; EC:2.5.1.25): HYN51_RS05350 (WP_108902178.1, 234 aa), HYN51_RS06370 (WP_108899248.1, 206 aa), HYN51_RS06550 (WP_108899284.1, 293 aa)
- TrmL, tRNA(Leu) C34 or U34 (ribose-2'-O)-methylase TrmL, contains SPOUT domain (COG0219; EC 2.1.1.207): HYN51_RS14850 (WP_108900729.1, 157 aa)
- TrmN6, tRNA1(Val) A37 N6-methylase TrmN6 (COG4123; EC 2.1.1.223): HYN51_RS10905 (WP_108902034.1, 248 aa)
- TrmO, tRNA (Thr-GGU) A37 N6-methylase (COG1720; EC 2.1.1.-): HYN51_RS03415 (WP_108901558.1, 235 aa)
- Trm14, tRNA-G6 N2-methylase Trm14 (COG0116; EC 2.1.1.256): HYN51_RS05990 (WP_108899182.1, 723 aa)
- TruA, tRNA-U38,U39,U40 pseudouridine synthase TruA (COG0101; EC 5.4.99.12): HYN51_RS04960 (WP_108901820.1, 271 aa)
- TruB, tRNA-U55 pseudouridine synthase TruB (COG0130; EC 5.4.99.25): HYN51_RS01935 (WP_108901297.1, 315 aa)
- TruD, tRNA(Glu) U13 pseudouridine synthase TruD (COG0585; EC 5.4.99.27): HYN51_RS10745 (WP_108900016.1, 346 aa)
Not found in this genome: MiaE (COG4445), Bud32 (COG3642), Pcc1 (COG2892), Trm11 (COG1041), CCA1 (COG1746), Cgi121 (COG1617), Gcd14 (COG2519), Pus10 (COG1258), SEN2 (COG1676), Tan1 (COG1818), Thg1 (COG4021), TiaS (COG1571), TmcAL (COG1323), Trl1 (COG5324), Trm5 (COG2520), TrmFO (COG1206), Dcm (COG0270), CmoB (COG0500), TrmK (COG2384), TrmR (COG4122), TrmY (COG1901), Trm1 (COG1867), Trm10 (COG2419), Tyw1 (COG0731), Tyw3 (COG1590),  (COG2117)

Pathway or system: tRNA modification.
